Organism: Caballeronia sordidicola. Proteins placed by automatic annotation (unreviewed entries).

Other members. Genes: BSU04_14980 (A0A226X2Z4), PAMC26510_30180 (A0A242M9P5)

Pathway: 4-hydroxyphenylacetate degradation (aromatic compound metabolism) in Caballeronia sordidicola.
